Transport, periplasmatic in Bacteroides clarus ERR2221286
Subsystem of AGORA2 Bacteroides clarus ERR2221286, a genome-scale metabolic model of Bacteroides clarus ERR2221286, version 2.01. It holds 248 reactions.

1. 1,2-Diacyl-sn-glycerol (dioctadecanoyl, n-C18:0) diffusion extracellular to periplasm
   1,2-Diacyl-sn-glycerol (dioctadecanoyl, n-C18:0) [extracellular space] <=> 1,2-Diacyl-sn-glycerol (dioctadecanoyl, n-C18:0) [periplasm]

2. 1,2 diacylglycerol transport (extracellular to cytoplasm, n-C18:0), periplasmatic
   1,2-Diacyl-sn-glycerol (dioctadecanoyl, n-C18:0) [periplasm] => 1,2-Diacyl-sn-glycerol (dioctadecanoyl, n-C18:0) [cytosol]

3. (S)-propane-1,2-diol diffusion extracellular to periplasm
   (S)-propane-1,2-diol [extracellular space] <=> (S)-propane-1,2-diol [periplasm]

4. S-Propane-1,2-diol facilitated transport, periplasmatic
   (S)-propane-1,2-diol [periplasm] <=> (S)-propane-1,2-diol [cytosol]

5. meso-2,6-Diaminoheptanedioate diffusion extracellular to periplasm
   meso-2,6-Diaminoheptanedioate [extracellular space] <=> meso-2,6-Diaminoheptanedioate [periplasm]

6. meso-2,6-Diaminoheptanedioate transport via proton symport, reversible, periplasmatic
   meso-2,6-Diaminoheptanedioate [periplasm] + H+ [periplasm] <=> meso-2,6-Diaminoheptanedioate [cytosol] + H+ [cytosol]

7. 4-Aminobenzoate diffusion extracellular to periplasm
   4-Aminobenzoate [extracellular space] <=> 4-Aminobenzoate [periplasm]

8. 4-aminobenzoic acid transport via proton symport, periplasmatic
   4-Aminobenzoate [periplasm] + H+ [periplasm] => 4-Aminobenzoate [cytosol] + H+ [cytosol]

9. acetate diffusion extracellular to periplasm
   Acetate [extracellular space] <=> Acetate [periplasm]

10. acetate transporter, periplasmatic
   Acetate [periplasm] <=> Acetate [cytosol]

11. Adenine diffusion extracellular to periplasm
   Adenine [extracellular space] <=> Adenine [periplasm]

12. adenine transport in via proton symport, periplasmatic
   Adenine [periplasm] + H+ [periplasm] => Adenine [cytosol] + H+ [cytosol]

13. Adenosine diffusion extracellular to periplasm
   Adenosine [extracellular space] <=> Adenosine [periplasm]

14. Adenosine Transport Cnt3, periplasmatic
   Adenosine [periplasm] + H+ [periplasm] <=> Adenosine [cytosol] + H+ [cytosol]

15. Adenosylcobalamin diffusion extracellular to periplasm
   Adenosylcobalamin [extracellular space] <=> Adenosylcobalamin [periplasm]

16. Adenosylcobalamin transport via ABC system, periplasmatic
   Adenosylcobalamin [periplasm] + ATP [cytosol] + H2O [cytosol] => Adenosylcobalamin [cytosol] + ADP [cytosol] + H+ [cytosol] + phosphate [cytosol]

17. L-alanine diffusion extracellular to periplasm
   L-alanine [extracellular space] <=> L-alanine [periplasm]

18. L-Alanine Reversible Transport via Proton Symport, periplasmatic
   L-alanine [periplasm] + H+ [periplasm] <=> L-alanine [cytosol] + H+ [cytosol]

19. L-arginine diffusion extracellular to periplasm
   L-arginine [extracellular space] <=> L-arginine [periplasm]

20. L arginine transport in via proton symport, periplasmatic
   L-arginine [periplasm] + H+ [periplasm] => L-arginine [cytosol] + H+ [cytosol]

21. Arsenobetaine diffusion extracellular to periplasm
   Arsenobetaine [extracellular space] <=> Arsenobetaine [periplasm]

22. arsenobetaine transport in via ABC system, periplasmatic
   Arsenobetaine [periplasm] + ATP [cytosol] + H2O [cytosol] => ADP [cytosol] + Arsenobetaine [cytosol] + H+ [cytosol] + phosphate [cytosol]

23. L-asparagine diffusion extracellular to periplasm
   L-asparagine [extracellular space] <=> L-asparagine [periplasm]

24. L-asparagine reversible transport via proton symport, periplasmatic
   L-asparagine [periplasm] + H+ [periplasm] <=> L-asparagine [cytosol] + H+ [cytosol]

25. L-aspartate diffusion extracellular to periplasm
   L-aspartate [extracellular space] <=> L-aspartate [periplasm]

26. L-aspartate reversible transport via proton symport, periplasmatic
   L-aspartate [periplasm] + H+ [periplasm] <=> L-aspartate [cytosol] + H+ [cytosol]

27. Biotin diffusion extracellular to periplasm
   Biotin [extracellular space] <=> Biotin [periplasm]

28. Biotin transport via ABC system, periplasmatic
   ATP [cytosol] + Biotin [periplasm] + H2O [cytosol] => ADP [cytosol] + Biotin [cytosol] + H+ [cytosol] + phosphate [cytosol]

29. calcium(2+) diffusion extracellular to periplasm, EC 3.6.3.8
   calcium(2+) [extracellular space] <=> calcium(2+) [periplasm]

30. citrate-ca2[c]:H+ symporter, periplasmatic
   calcium(2+) [periplasm] + Citrate [periplasm] + H+ [periplasm] <=> calcium(2+) [cytosol] + Citrate [cytosol] + H+ [cytosol]

31. Cob(I)alamin diffusion extracellular to periplasm
   Cob(I)alamin [extracellular space] <=> Cob(I)alamin [periplasm]

32. Cob(1)alamin transport via ABC system, periplasmatic, EC 3.6.3.33
   ATP [cytosol] + Cob(I)alamin [periplasm] + H2O [cytosol] => ADP [cytosol] + Cob(I)alamin [cytosol] + H+ [cytosol] + phosphate [cytosol]

33. Cob(II)alamin diffusion extracellular to periplasm
   Cob(II)alamin [extracellular space] <=> Cob(II)alamin [periplasm]

34. Cob(II)alamin transport via ABC system, periplasmatic
   ATP [cytosol] + Cob(II)alamin [periplasm] + H2O [cytosol] => ADP [cytosol] + Cob(II)alamin [cytosol] + H+ [cytosol] + phosphate [cytosol]

35. cadmium transport out via ABC system, periplasmatic
   ATP [cytosol] + Cadmium [cytosol] + H2O [cytosol] => ADP [cytosol] + Cadmium [periplasm] + H+ [cytosol] + phosphate [cytosol]

36. Cadmium diffusion extracellular to periplasm
   Cadmium [extracellular space] <=> Cadmium [periplasm]

37. cellobiose diffusion extracellular to periplasm
   cellobiose [extracellular space] <=> cellobiose [periplasm]

38. Cellobiose transport via ATP transporter, periplasmatic
   ATP [cytosol] + cellobiose [periplasm] + H2O [cytosol] => ADP [cytosol] + cellobiose [cytosol] + H+ [cytosol] + phosphate [cytosol]

39. Cholesterol uptake (extracellular), periplasmatic
   cholesterol [periplasm] => cholesterol [cytosol]

40. Citrate diffusion extracellular to periplasm
   Citrate [extracellular space] <=> Citrate [periplasm]

41. Chloride diffusion extracellular to periplasm
   Chloride [extracellular space] <=> Chloride [periplasm]

42. Major Facilitator(MFS) TCDB:2.A.1.14.6, periplasmatic
   Chloride [periplasm] <=> Chloride [cytosol]

43. carbon dioxide diffusion extracellular to periplasm
   CO2 [extracellular space] <=> CO2 [periplasm]

44. CO2 Transporter via Diffusion, periplasmatic
   CO2 [periplasm] <=> CO2 [cytosol]

45. Co2+ diffusion extracellular to periplasm
   Co2+ [extracellular space] <=> Co2+ [periplasm]

46. Cobalt transport via ABC system, periplasmatic
   ATP [cytosol] + Co2+ [periplasm] + H2O [cytosol] => ADP [cytosol] + Co2+ [cytosol] + H+ [cytosol] + phosphate [cytosol]

47. chromate transport out via proton antiport, periplasmatic
   chromate [cytosol] + H+ [periplasm] <=> chromate [periplasm] + H+ [cytosol]

48. chromate diffusion extracellular to periplasm
   chromate [extracellular space] <=> chromate [periplasm]

49. crotonobetaine diffusion extracellular to periplasm
   crotonobetaine [extracellular space] <=> crotonobetaine [periplasm]

50. Crotono-betaine ABC transport, periplasmatic
   ATP [cytosol] + crotonobetaine [periplasm] + H2O [cytosol] => ADP [cytosol] + crotonobetaine [cytosol] + H+ [cytosol] + phosphate [cytosol]

51. Cu2+ diffusion extracellular to periplasm
   Cu2+ [extracellular space] <=> Cu2+ [periplasm]

52. Copper transport via ABC system, periplasmatic
   ATP [cytosol] + Cu2+ [periplasm] + H2O [cytosol] => ADP [cytosol] + Cu2+ [cytosol] + H+ [cytosol] + phosphate [cytosol]

53. Copper export via ATPase, periplasmatic
   ATP [cytosol] + Cu2+ [cytosol] + H2O [cytosol] => ADP [cytosol] + Cu2+ [periplasm] + H+ [cytosol] + phosphate [cytosol]

54. L-cysteine diffusion extracellular to periplasm
   L-cysteine [extracellular space] <=> L-cysteine [periplasm]

55. L-cysteine reversible transport via proton symport, periplasmatic
   L-cysteine [periplasm] + H+ [periplasm] <=> L-cysteine [cytosol] + H+ [cytosol]

56. Cytidine diffusion extracellular to periplasm
   Cytidine [extracellular space] <=> Cytidine [periplasm]

57. Cytidine Transport in via Proton Symport, Reversible, periplasmatic
   Cytidine [periplasm] + H+ [periplasm] <=> Cytidine [cytosol] + H+ [cytosol]

58. 2-deoxyadenosine diffusion extracellular to periplasm
   2-deoxyadenosine [extracellular space] <=> 2-deoxyadenosine [periplasm]

59. deoxyadenosine transport in via proton symport reversible, periplasmatic
   2-deoxyadenosine [periplasm] + H+ [periplasm] <=> 2-deoxyadenosine [cytosol] + H+ [cytosol]

60. Deoxycytidine diffusion extracellular to periplasm
   Deoxycytidine [extracellular space] <=> Deoxycytidine [periplasm]

61. deoxycytidine transport in via proton symport reversible, periplasmatic
   Deoxycytidine [periplasm] + H+ [periplasm] <=> Deoxycytidine [cytosol] + H+ [cytosol]

62. Deoxyguanosine diffusion extracellular to periplasm
   Deoxyguanosine [extracellular space] <=> Deoxyguanosine [periplasm]

63. deoxyguanosine transport in via proton symport, periplasmatic
   Deoxyguanosine [periplasm] + H+ [periplasm] => Deoxyguanosine [cytosol] + H+ [cytosol]

64. Deoxyinosine diffusion extracellular to periplasm
   Deoxyinosine [extracellular space] <=> Deoxyinosine [periplasm]

65. deoxyinosine transport in via proton symport, periplasmatic
   Deoxyinosine [periplasm] + H+ [periplasm] => Deoxyinosine [cytosol] + H+ [cytosol]

66. Deoxyuridine diffusion extracellular to periplasm
   Deoxyuridine [extracellular space] <=> Deoxyuridine [periplasm]

67. deoxyuridine transport in via proton symport, periplasmatic
   Deoxyuridine [periplasm] + H+ [periplasm] => Deoxyuridine [cytosol] + H+ [cytosol]

68. Fe2+ diffusion extracellular to periplasm
   Fe2+ [extracellular space] <=> Fe2+ [periplasm]

69. iron (II) transport via ABC system, periplasmatic
   ATP [cytosol] + Fe2+ [periplasm] + H2O [cytosol] => ADP [cytosol] + Fe2+ [cytosol] + H+ [cytosol] + phosphate [cytosol]

70. Fe3+ diffusion extracellular to periplasm
   Fe3+ [extracellular space] <=> Fe3+ [periplasm]

71. iron (III) transport via ABC system, periplasmatic, EC 3.6.3.30
   ATP [cytosol] + Fe3+ [periplasm] + H2O [cytosol] => ADP [cytosol] + Fe3+ [cytosol] + H+ [cytosol] + phosphate [cytosol]

72. Folate diffusion extracellular to periplasm
   Folate [extracellular space] <=> Folate [periplasm]

73. Folate transport via ECF transporter, periplasmatic
   ATP [cytosol] + Folate [periplasm] + H2O [cytosol] => ADP [cytosol] + Folate [cytosol] + H+ [cytosol] + phosphate [cytosol]

74. Formate diffusion extracellular to periplasm
   Formate [extracellular space] <=> Formate [periplasm]

75. formate transport via diffusion, periplasmatic
   Formate [periplasm] <=> Formate [cytosol]

76. Fumarate diffusion extracellular to periplasm
   Fumarate [extracellular space] <=> Fumarate [periplasm]

77. fumarate irreversible transport via symport, periplasmatic
   Fumarate [periplasm] + H+ [periplasm] => Fumarate [cytosol] + H+ [cytosol]

78. galactitol diffusion extracellular to periplasm
   galactitol [extracellular space] <=> galactitol [periplasm]

79. Galactitol transport via PEP:Pyr PTS, periplasmatic
   galactitol [periplasm] + Phosphoenolpyruvate [cytosol] => Galactitol 1-phosphate [cytosol] + Pyruvate [cytosol]

80. Transport of Pyruvate Reversible via Proton Symport, periplasmatic
   H+ [periplasm] + Pyruvate [periplasm] <=> H+ [cytosol] + Pyruvate [cytosol]

81. galacturonate transport in via proton symport, periplasmatic
   D-Galacturonate [cytosol] + H+ [cytosol] <=> D-Galacturonate [periplasm] + H+ [periplasm]

82. D-Galacturonate diffusion extracellular to periplasm
   D-Galacturonate [extracellular space] <=> D-Galacturonate [periplasm]

83. gamma-butyrobetaine diffusion extracellular to periplasm
   gamma-butyrobetaine [extracellular space] <=> gamma-butyrobetaine [periplasm]

84. gbbtn[c] ABC transport, periplasmatic
   ATP [cytosol] + gamma-butyrobetaine [periplasm] + H2O [cytosol] => ADP [cytosol] + gamma-butyrobetaine [cytosol] + H+ [cytosol] + phosphate [cytosol]

85. D-glucuronate diffusion extracellular to periplasm
   D-glucuronate [extracellular space] <=> D-glucuronate [periplasm]

86. glucuronate transport in via proton symport, periplasmatic
   D-glucuronate [periplasm] + H+ [periplasm] <=> D-glucuronate [cytosol] + H+ [cytosol]

87. D-glucose diffusion extracellular to periplasm
   D-glucose [extracellular space] <=> D-glucose [periplasm]

88. D-glucose transport via ABC system, periplasmatic, EC 3.6.3.17
   ATP [cytosol] + D-glucose [periplasm] + H2O [cytosol] => ADP [cytosol] + D-glucose [cytosol] + H+ [cytosol] + phosphate [cytosol]

89. L-glutamine diffusion extracellular to periplasm
   L-glutamine [extracellular space] <=> L-glutamine [periplasm]

90. L-glutamine reversible transport via proton symport, periplasmatic
   L-glutamine [periplasm] + H+ [periplasm] <=> L-glutamine [cytosol] + H+ [cytosol]

91. L-glutamate diffusion extracellular to periplasm
   L-glutamate [extracellular space] <=> L-glutamate [periplasm]

92. L-glutamate transport via proton symport, reversible, periplasmatic
   L-glutamate [periplasm] + H+ [periplasm] <=> L-glutamate [cytosol] + H+ [cytosol]

93. glycine betaine diffusion extracellular to periplasm
   glycine betaine [extracellular space] <=> glycine betaine [periplasm]

94. Glycine betaine transport via ABC system, periplasmatic
   ATP [cytosol] + glycine betaine [periplasm] + H2O [cytosol] => ADP [cytosol] + glycine betaine [cytosol] + H+ [cytosol] + phosphate [cytosol]

95. Glycerol 3-phosphate diffusion extracellular to periplasm
   Glycerol 3-phosphate [extracellular space] <=> Glycerol 3-phosphate [periplasm]

96. glycerol-3-phosphate transport in via proton symport irreversible, periplasmatic
   Glycerol 3-phosphate [periplasm] + H+ [periplasm] => Glycerol 3-phosphate [cytosol] + H+ [cytosol]

97. Glycerol diffusion extracellular to periplasm
   Glycerol [extracellular space] <=> Glycerol [periplasm]

98. Glycerol Transport via Channel, periplasmatic
   Glycerol [cytosol] <=> Glycerol [periplasm]

99. Glycine diffusion extracellular to periplasm
   Glycine [extracellular space] <=> Glycine [periplasm]

100. Glycine Reversible Transport via Proton Symport, periplasmatic
   Glycine [periplasm] + H+ [periplasm] <=> Glycine [cytosol] + H+ [cytosol]

101. Guanosine diffusion extracellular to periplasm
   Guanosine [extracellular space] <=> Guanosine [periplasm]

102. Guanosine Transport in via Proton Symport Reversible, periplasmatic
   Guanosine [periplasm] + H+ [periplasm] <=> Guanosine [cytosol] + H+ [cytosol]

103. Oxidized glutathione diffusion extracellular to periplasm
   Oxidized glutathione [extracellular space] <=> Oxidized glutathione [periplasm]

104. oxidized glutathione irreversible uniport, periplasmatic
   Oxidized glutathione [periplasm] => Oxidized glutathione [cytosol]

105. Guanine diffusion extracellular to periplasm
   Guanine [extracellular space] <=> Guanine [periplasm]

106. guanine transport in via proton symport, periplasmatic
   Guanine [periplasm] + H+ [periplasm] => Guanine [cytosol] + H+ [cytosol]

107. Water diffusion extracellular to periplasm
   H2O [extracellular space] <=> H2O [periplasm]

108. H2O Transport via Diffusion, periplasmatic
   H2O [periplasm] <=> H2O [cytosol]

109. Hydrogen sulfide diffusion extracellular to periplasm
   Hydrogen sulfide [extracellular space] <=> Hydrogen sulfide [periplasm]

110. h2s transport (diffusion), periplasmatic
   Hydrogen sulfide [periplasm] <=> Hydrogen sulfide [cytosol]

111. hydrogen transport, periplasmatic
   Hydrogen [cytosol] <=> Hydrogen [periplasm]

112. Hydrogen diffusion extracellular to periplasm
   Hydrogen [extracellular space] <=> Hydrogen [periplasm]

113. Mercury (Hg+2) ABC transporter, periplasmatic
   ATP [cytosol] + H2O [cytosol] + Hg2+ [cytosol] => ADP [cytosol] + H+ [cytosol] + Hg2+ [periplasm] + phosphate [cytosol]

114. Hg2+ diffusion extracellular to periplasm
   Hg2+ [extracellular space] <=> Hg2+ [periplasm]

115. L-histidine diffusion extracellular to periplasm
   L-histidine [extracellular space] <=> L-histidine [periplasm]

116. L-histidine reversible transport via proton symport, periplasmatic
   H+ [periplasm] + L-histidine [periplasm] <=> H+ [cytosol] + L-histidine [cytosol]

117. Hypoxanthine diffusion extracellular to periplasm
   Hypoxanthine [extracellular space] <=> Hypoxanthine [periplasm]

118. Hypoxanthine Transport, periplasmatic
   Hypoxanthine [periplasm] <=> Hypoxanthine [cytosol]

119. proton diffusion extracellular to periplasm
   H+ [extracellular space] <=> H+ [periplasm]

120. L-isoleucine diffusion extracellular to periplasm
   L-isoleucine [extracellular space] <=> L-isoleucine [periplasm]

121. L-isoleucine reversible transport via proton symport, periplasmatic
   H+ [periplasm] + L-isoleucine [periplasm] <=> H+ [cytosol] + L-isoleucine [cytosol]

122. Indole diffusion extracellular to periplasm
   Indole [extracellular space] <=> Indole [periplasm]

123. Indole transport via proton symport, reversible, periplasmatic
   H+ [periplasm] + Indole [periplasm] <=> H+ [cytosol] + Indole [cytosol]

124. Inosine diffusion extracellular to periplasm
   Inosine [extracellular space] <=> Inosine [periplasm]

125. Inosine Transport in via Proton Symport, Reversible, periplasmatic
   H+ [periplasm] + Inosine [periplasm] <=> H+ [cytosol] + Inosine [cytosol]

126. Isobutyrate, 2-Methylpropanoate diffusion extracellular to periplasm
   Isobutyrate, 2-Methylpropanoate [extracellular space] <=> Isobutyrate, 2-Methylpropanoate [periplasm]

127. Isobutyrate transport via proton symport, periplasmatic
   H+ [periplasm] + Isobutyrate, 2-Methylpropanoate [periplasm] <=> H+ [cytosol] + Isobutyrate, 2-Methylpropanoate [cytosol]

128. Isocaproate diffusion extracellular to periplasm
   Isocaproate [extracellular space] <=> Isocaproate [periplasm]

129. Isocaproate transport via proton symport, periplasmatic
   H+ [periplasm] + Isocaproate [periplasm] <=> H+ [cytosol] + Isocaproate [cytosol]

130. Isovalerate, 3-Methylbutanoate diffusion extracellular to periplasm
   Isovalerate, 3-Methylbutanoate [extracellular space] <=> Isovalerate, 3-Methylbutanoate [periplasm]

131. Isovalerate transport via proton symport, periplasmatic
   H+ [periplasm] + Isovalerate, 3-Methylbutanoate [periplasm] <=> H+ [cytosol] + Isovalerate, 3-Methylbutanoate [cytosol]

132. potassium diffusion extracellular to periplasm
   potassium [extracellular space] <=> potassium [periplasm]

133. potassium transport via uniport reversible (facilitated diffusion), periplasmatic
   potassium [periplasm] <=> potassium [cytosol]

134. potassium proton antiporter irreversible, periplasmatic
   H+ [periplasm] + potassium [cytosol] => H+ [cytosol] + potassium [periplasm]

135. D-lactate diffusion extracellular to periplasm
   D-lactate [extracellular space] <=> D-lactate [periplasm]

136. D-Lactate Transport via Proton Symport, periplasmatic
   H+ [periplasm] + D-lactate [periplasm] <=> H+ [cytosol] + D-lactate [cytosol]

137. L-lactate diffusion extracellular to periplasm
   L-lactate [extracellular space] <=> L-lactate [periplasm]

138. L-lactate reversible transport via proton symport irreversible, periplasmatic
   H+ [periplasm] + L-lactate [periplasm] => H+ [cytosol] + L-lactate [cytosol]

139. Lactose diffusion extracellular to periplasm
   Lactose [extracellular space] <=> Lactose [periplasm]

140. lactose transport via ABC system (import), periplasmatic
   ATP [cytosol] + H2O [cytosol] + Lactose [periplasm] => ADP [cytosol] + H+ [cytosol] + Lactose [cytosol] + phosphate [cytosol]

141. L-leucine diffusion extracellular to periplasm
   L-leucine [extracellular space] <=> L-leucine [periplasm]

142. L-leucine reversible transport via proton symport, periplasmatic
   H+ [periplasm] + L-leucine [periplasm] <=> H+ [cytosol] + L-leucine [cytosol]

143. L-lysine diffusion extracellular to periplasm
   L-lysine [extracellular space] <=> L-lysine [periplasm]

144. L-lysine transport out via proton antiport reversible, periplasmatic
   H+ [periplasm] + L-lysine [cytosol] <=> H+ [cytosol] + L-lysine [periplasm]

145. Maltose diffusion extracellular to periplasm
   Maltose [extracellular space] <=> Maltose [periplasm]

146. maltose transport via ABC system, periplasmatic, EC 3.6.3.19
   ATP [cytosol] + H2O [cytosol] + Maltose [periplasm] => ADP [cytosol] + H+ [cytosol] + Maltose [cytosol] + phosphate [cytosol]

147. D-Mannose diffusion extracellular to periplasm
   D-Mannose [extracellular space] <=> D-Mannose [periplasm]

148. mannose transport via ABC transporter, periplasmatic
   ATP [cytosol] + H2O [cytosol] + D-Mannose [periplasm] => ADP [cytosol] + H+ [cytosol] + D-Mannose [cytosol] + phosphate [cytosol]

149. L-methionine diffusion extracellular to periplasm
   L-methionine [extracellular space] <=> L-methionine [periplasm]

150. L-methionine reversible transport via proton symport, periplasmatic
   H+ [periplasm] + L-methionine [periplasm] <=> H+ [cytosol] + L-methionine [cytosol]

151. magnesium diffusion extracellular to periplasm
   magnesium [extracellular space] <=> magnesium [periplasm]

152. magnesium transport via ABC system, periplasmatic
   ATP [cytosol] + H2O [cytosol] + magnesium [periplasm] => ADP [cytosol] + H+ [cytosol] + magnesium [cytosol] + phosphate [cytosol]

153. Menaquinone Secretion/ Uptake (Menaquinone 8), periplasmatic
   Menaquinone 8 [cytosol] <=> Menaquinone 8 [periplasm]

154. Menaquinone 8 diffusion extracellular to periplasm
   Menaquinone 8 [extracellular space] <=> Menaquinone 8 [periplasm]

155. Mn2+ diffusion extracellular to periplasm
   Mn2+ [extracellular space] <=> Mn2+ [periplasm]

156. manganese transport in via proton symport, periplasmatic
   H+ [periplasm] + Mn2+ [periplasm] => H+ [cytosol] + Mn2+ [cytosol]

157. Menaquinone 7 diffusion extracellular to periplasm
   Menaquinone 7 [extracellular space] <=> Menaquinone 7 [periplasm]

158. Menaquinone secretion (menaquinone 7), periplasmatic
   Menaquinone 7 [periplasm] => Menaquinone 7 [cytosol]

159. Sodium diffusion extracellular to periplasm
   Sodium [extracellular space] <=> Sodium [periplasm]

160. Nicotinic acid transport by proton symport reversible, periplasmatic
   H+ [cytosol] + Nicotinate [cytosol] <=> H+ [periplasm] + Nicotinate [periplasm]

161. Nicotinate diffusion extracellular to periplasm
   Nicotinate [extracellular space] <=> Nicotinate [periplasm]

162. Sodium Proton Antiporter (H:Na Is 1:1), periplasmatic
   H+ [periplasm] + Sodium [cytosol] <=> H+ [cytosol] + Sodium [periplasm]

163. Nicotinamide transport by proton symport reversible, periplasmatic
   H+ [cytosol] + Nicotinamide [cytosol] <=> H+ [periplasm] + Nicotinamide [periplasm]

164. Nicotinamide diffusion extracellular to periplasm
   Nicotinamide [extracellular space] <=> Nicotinamide [periplasm]

165. Transport of Ammonium ion, periplasmatic
   Ammonium [periplasm] <=> Ammonium [cytosol]

166. Ammonium diffusion extracellular to periplasm
   Ammonium [extracellular space] <=> Ammonium [periplasm]

167. Nitrate diffusion extracellular to periplasm
   Nitrate [extracellular space] <=> Nitrate [periplasm]

168. nitrate transport via ABC system, periplasmatic, EC 3.6.3.26
   ATP [cytosol] + H2O [cytosol] + Nitrate [periplasm] => ADP [cytosol] + H+ [cytosol] + Nitrate [cytosol] + phosphate [cytosol]

169. O2 transport in via diffusion, periplasmatic
   O2 [periplasm] => O2 [cytosol]

170. O2 diffusion extracellular to periplasm
   O2 [extracellular space] <=> O2 [periplasm]

171. Ornithine diffusion extracellular to periplasm
   Ornithine [extracellular space] <=> Ornithine [periplasm]

172. orntithine reversible transport in via proton symport, periplasmatic
   H+ [periplasm] + Ornithine [periplasm] <=> H+ [cytosol] + Ornithine [cytosol]

173. Orotate Transporter, periplasmatic
   H+ [periplasm] + Orotate [periplasm] => H+ [cytosol] + Orotate [cytosol]

174. Lead diffusion extracellular to periplasm
   Lead [extracellular space] <=> Lead [periplasm]

175. Lead (Pb+2) ABC transporter, periplasmatic
   ATP [cytosol] + H2O [cytosol] + Lead [cytosol] => ADP [cytosol] + H+ [cytosol] + Lead [periplasm] + phosphate [cytosol]

176. Protoheme diffusion extracellular to periplasm
   Protoheme [extracellular space] <=> Protoheme [periplasm]

177. Heme transport via ABC system, periplasmatic
   ATP [cytosol] + H2O [cytosol] + Protoheme [periplasm] => ADP [cytosol] + H+ [cytosol] + Protoheme [cytosol] + phosphate [cytosol]

178. L-phenylalanine diffusion extracellular to periplasm
   L-phenylalanine [extracellular space] <=> L-phenylalanine [periplasm]

179. L-phenylalanine reversible transport via proton symport, periplasmatic
   H+ [periplasm] + L-phenylalanine [periplasm] <=> H+ [cytosol] + L-phenylalanine [cytosol]

180. phosphate transport via ABC system, periplasmatic
   ATP [cytosol] + H2O [cytosol] + phosphate [periplasm] => ADP [cytosol] + H+ [cytosol] + 2 phosphate [cytosol]

181. PIt6b irreversible, periplasmatic
   H+ [periplasm] + phosphate [periplasm] => H+ [cytosol] + phosphate [cytosol]

182. PIt7ir, periplasmatic
   3 Sodium [periplasm] + phosphate [periplasm] => 3 Sodium [cytosol] + phosphate [cytosol]

183. hydrogenphosphate diffusion extracellular to periplasm
   phosphate [extracellular space] <=> phosphate [periplasm]

184. (R)-Pantothenate diffusion extracellular to periplasm
   (R)-Pantothenate [extracellular space] <=> (R)-Pantothenate [periplasm]

185. Pantothenate transport via ECF transporter, periplasmatic
   ATP [cytosol] + H2O [cytosol] + (R)-Pantothenate [periplasm] => ADP [cytosol] + H+ [cytosol] + phosphate [cytosol] + (R)-Pantothenate [cytosol]

186. Propionate transport via proton symport reversible, periplasmatic
   H+ [cytosol] + Propionate [cytosol] <=> H+ [periplasm] + Propionate [periplasm]

187. propionate diffusion extracellular to periplasm
   Propionate [extracellular space] <=> Propionate [periplasm]

188. Diphosphate export via proton symport, periplasmatic
   H+ [cytosol] + Diphosphate [cytosol] => H+ [periplasm] + Diphosphate [periplasm]

189. Diphosphate diffusion extracellular to periplasm
   Diphosphate [extracellular space] <=> Diphosphate [periplasm]

190. L-proline diffusion extracellular to periplasm
   L-proline [extracellular space] <=> L-proline [periplasm]

191. L-Proline Reversible Transport via Proton Symport, periplasmatic
   H+ [periplasm] + L-proline [periplasm] <=> H+ [cytosol] + L-proline [cytosol]

192. Putrescine diffusion extracellular to periplasm
   Putrescine [extracellular space] <=> Putrescine [periplasm]

193. Putrescine-ABC transport, periplasmatic, EC 3.6.3.31
   ATP [cytosol] + H2O [cytosol] + Putrescine [periplasm] => ADP [cytosol] + H+ [cytosol] + phosphate [cytosol] + Putrescine [cytosol]

194. Pyridoxamine diffusion extracellular to periplasm
   Pyridoxamine [extracellular space] <=> Pyridoxamine [periplasm]

195. Pyridoxamine transport via ECF transporter, periplasmatic
   ATP [cytosol] + H2O [cytosol] + Pyridoxamine [periplasm] => ADP [cytosol] + H+ [cytosol] + phosphate [cytosol] + Pyridoxamine [cytosol]

196. Pyridoxine diffusion extracellular to periplasm
   Pyridoxine [extracellular space] <=> Pyridoxine [periplasm]

197. Pyridoxine transport via ECF transporter, periplasmatic
   ATP [cytosol] + H2O [cytosol] + Pyridoxine [periplasm] => ADP [cytosol] + H+ [cytosol] + phosphate [cytosol] + Pyridoxine [cytosol]

198. Pyridoxal diffusion extracellular to periplasm
   Pyridoxal [extracellular space] <=> Pyridoxal [periplasm]

199. Pyridoxal transport via ECF transporter, periplasmatic
   ATP [cytosol] + H2O [cytosol] + Pyridoxal [periplasm] => ADP [cytosol] + H+ [cytosol] + phosphate [cytosol] + Pyridoxal [cytosol]

200. pyruvate diffusion extracellular to periplasm
   Pyruvate [extracellular space] <=> Pyruvate [periplasm]

201. Raffinose diffusion extracellular to periplasm
   Raffinose [extracellular space] <=> Raffinose [periplasm]

202. raffinose transport via ABC system (import), periplasmatic
   ATP [cytosol] + H2O [cytosol] + Raffinose [periplasm] => ADP [cytosol] + H+ [cytosol] + phosphate [cytosol] + Raffinose [cytosol]

203. Riboflavin diffusion extracellular to periplasm
   Riboflavin [extracellular space] <=> Riboflavin [periplasm]

204. riboflavin transport in via proton symport reversible, periplasmatic
   H+ [periplasm] + Riboflavin [periplasm] <=> H+ [cytosol] + Riboflavin [cytosol]

205. L-Rhamnose diffusion extracellular to periplasm
   L-Rhamnose [extracellular space] <=> L-Rhamnose [periplasm]

206. L-rhamnose transport via proton symport, periplasmatic
   H+ [periplasm] + L-Rhamnose [periplasm] <=> H+ [cytosol] + L-Rhamnose [cytosol]

207. L-serine diffusion extracellular to periplasm
   L-serine [extracellular space] <=> L-serine [periplasm]

208. L-serine reversible transport via proton symport, periplasmatic
   H+ [periplasm] + L-serine [periplasm] <=> H+ [cytosol] + L-serine [cytosol]

209. Siroheme diffusion extracellular to periplasm
   Siroheme [extracellular space] <=> Siroheme [periplasm]

210. Siroheme transport via ABC system, periplasmatic
   ATP [cytosol] + H2O [cytosol] + Siroheme [periplasm] => ADP [cytosol] + H+ [cytosol] + phosphate [cytosol] + Siroheme [cytosol]

211. sulfate diffusion extracellular to periplasm
   sulfate [extracellular space] <=> sulfate [periplasm]

212. sulfate transport in via proton symport, periplasmatic
   H+ [periplasm] + sulfate [periplasm] <=> H+ [cytosol] + sulfate [cytosol]

213. Spermidine diffusion extracellular to periplasm
   Spermidine [extracellular space] <=> Spermidine [periplasm]

214. spermidine transport via ABC system, periplasmatic, EC 3.6.3.31
   ATP [cytosol] + H2O [cytosol] + Spermidine [periplasm] => ADP [cytosol] + H+ [cytosol] + phosphate [cytosol] + Spermidine [cytosol]

215. Stachyose diffusion extracellular to periplasm
   Stachyose [extracellular space] <=> Stachyose [periplasm]

216. stachyose transport via ABC system (import), periplasmatic
   ATP [cytosol] + H2O [cytosol] + Stachyose [periplasm] => ADP [cytosol] + H+ [cytosol] + phosphate [cytosol] + Stachyose [cytosol]

217. Succinate diffusion extracellular to periplasm
   Succinate [extracellular space] <=> Succinate [periplasm]

218. succinate transport via proton symport, periplasmatic
   H+ [periplasm] + Succinate [periplasm] <=> H+ [cytosol] + Succinate [cytosol]

219. Sucrose diffusion extracellular to periplasm
   Sucrose [extracellular space] <=> Sucrose [periplasm]

220. sucrose transport in via proton symport, periplasmatic
   H+ [periplasm] + Sucrose [periplasm] => H+ [cytosol] + Sucrose [cytosol]

221. Thiamin diffusion extracellular to periplasm
   Thiamin [extracellular space] <=> Thiamin [periplasm]

222. thiamine transport via ABC system, periplasmatic
   ATP [cytosol] + H2O [cytosol] + Thiamin [periplasm] => ADP [cytosol] + H+ [cytosol] + phosphate [cytosol] + Thiamin [cytosol]

223. L-threonine diffusion extracellular to periplasm
   L-threonine [extracellular space] <=> L-threonine [periplasm]

224. L-threonine reversible transport via proton symport, periplasmatic
   H+ [periplasm] + L-threonine [periplasm] <=> H+ [cytosol] + L-threonine [cytosol]

225. Thymidine diffusion extracellular to periplasm
   Thymidine [extracellular space] <=> Thymidine [periplasm]

226. Thymidine Transport in via Proton Symport Reversible, periplasmatic
   H+ [periplasm] + Thymidine [periplasm] <=> H+ [cytosol] + Thymidine [cytosol]

227. L-tryptophan diffusion extracellular to periplasm
   L-tryptophan [extracellular space] <=> L-tryptophan [periplasm]

228. L-tryptophan reversible transport via proton symport, periplasmatic
   H+ [periplasm] + L-tryptophan [periplasm] <=> H+ [cytosol] + L-tryptophan [cytosol]

229. tetradecanoate (n-C14:0) diffusion extracellular to periplasm
   tetradecanoate (n-C14:0) [extracellular space] <=> tetradecanoate (n-C14:0) [periplasm]

230. Tetradecanoate transport via proton symport, periplasmatic
   H+ [periplasm] + tetradecanoate (n-C14:0) [periplasm] => H+ [cytosol] + tetradecanoate (n-C14:0) [cytosol]

231. L-tyrosine diffusion extracellular to periplasm
   L-tyrosine [extracellular space] <=> L-tyrosine [periplasm]

232. L-tyrosine reversible transport via proton symport, periplasmatic
   H+ [periplasm] + L-tyrosine [periplasm] <=> H+ [cytosol] + L-tyrosine [cytosol]

233. uracil diffusion extracellular to periplasm
   uracil [extracellular space] <=> uracil [periplasm]

234. uracil transport in via proton symport, periplasmatic
   H+ [periplasm] + uracil [periplasm] => H+ [cytosol] + uracil [cytosol]

235. Urea diffusion extracellular to periplasm
   Urea [extracellular space] <=> Urea [periplasm]

236. Urea Transport via Facilitate Diffusion, periplasmatic
   Urea [periplasm] <=> Urea [cytosol]

237. Uridine diffusion extracellular to periplasm
   Uridine [extracellular space] <=> Uridine [periplasm]

238. Uridine Transport in via Proton Symport Reversible, periplasmatic
   H+ [periplasm] + Uridine [periplasm] <=> H+ [cytosol] + Uridine [cytosol]

239. L-valine diffusion extracellular to periplasm
   L-valine [extracellular space] <=> L-valine [periplasm]

240. L-valine reversible transport via proton symport, periplasmatic
   H+ [periplasm] + L-valine [periplasm] <=> H+ [cytosol] + L-valine [cytosol]

241. Xanthine diffusion extracellular to periplasm
   Xanthine [extracellular space] <=> Xanthine [periplasm]

242. xanthine transport in via proton symport, periplasmatic
   H+ [periplasm] + Xanthine [periplasm] => H+ [cytosol] + Xanthine [cytosol]

243. aldehydo-D-xylose diffusion extracellular to periplasm
   aldehydo-D-xylose [extracellular space] <=> aldehydo-D-xylose [periplasm]

244. D-xylose transport via ABC system, periplasmatic
   ATP [cytosol] + H2O [cytosol] + aldehydo-D-xylose [periplasm] => ADP [cytosol] + H+ [cytosol] + phosphate [cytosol] + aldehydo-D-xylose [cytosol]

245. D-Xylose Reversible Transport, periplasmatic
   aldehydo-D-xylose [periplasm] <=> aldehydo-D-xylose [cytosol]

246. Zinc diffusion extracellular to periplasm
   Zinc [extracellular space] <=> Zinc [periplasm]

247. zinc transport via ABC system, periplasmatic, EC 3.6.3.5
   ATP [cytosol] + H2O [cytosol] + Zinc [periplasm] => ADP [cytosol] + H+ [cytosol] + phosphate [cytosol] + Zinc [cytosol]

248. Diffusion, periplasmatic
   Pyridoxal 5-phosphate [periplasm] <=> Pyridoxal 5-phosphate [cytosol]